Organism: Thiomonas intermedia ATCC 15466, genome GCF_002028405.1 (Betaproteobacteria); 11 of 11 orthologous groups of one pathway present.

- IlvA, Threonine deaminase (COG1171; EC 4.3.1.19): BVH73_RS06775 (WP_079417281.1, 516 aa), BVH73_RS15090 (WP_079420712.1, 322 aa)
  L-threonine = 2-oxobutanoate + NH4(+)
- IlvB, Acetolactate synthase large subunit (COG0028; EC 2.2.1.6): BVH73_RS03330 (WP_079416066.1, 596 aa), BVH73_RS08420 (WP_281250808.1, 637 aa)
  2 pyruvate + H(+) = (2S)-2-acetolactate + CO2
- IlvH, Acetolactate synthase small subunit (COG0440; EC 2.2.1.6): BVH73_RS03325 (WP_079416064.1, 163 aa)
  2 pyruvate + H(+) = (2S)-2-acetolactate + CO2
- IlvC, Ketol-acid reductoisomerase (COG0059; EC 1.1.1.86): BVH73_RS03320 (WP_055449760.1, 338 aa)
  (1) (2R)-2,3-dihydroxy-3-methylbutanoate + NADP(+) = (2S)-2-acetolactate + NADPH + H(+). (2) (2R,3R)-2,3-dihydroxy-3-methylpentanoate + NADP(+) = (S)-2-ethyl-2-hydroxy-3-oxobutanoate + NADPH + H(+)
- IlvD, Dihydroxyacid dehydratase (COG0129; EC 4.2.1.9): BVH73_RS08510 (WP_079417828.1, 627 aa), BVH73_RS14945 (WP_079420027.1, 613 aa), BVH73_RS15170 (WP_169836787.1, 564 aa)
  (2R)-2,3-dihydroxy-3-methylbutanoate = 3-methyl-2-oxobutanoate + H2O
- LeuA, Isopropylmalate synthase (COG0119; EC 2.3.3.13): BVH73_RS09935 (WP_079418266.1, 317 aa), BVH73_RS14830 (WP_079419975.1, 570 aa)
  3-methyl-2-oxobutanoate + acetyl-CoA + H2O = (2S)-2-isopropylmalate + CoA + H(+)
- LeuC, 3-isopropylmalate dehydratase large subunit (COG0065; EC 4.2.1.33): BVH73_RS11650 (WP_079418858.1, 466 aa)
  (2R,3S)-3-isopropylmalate = (2S)-2-isopropylmalate
- LeuD, 3-isopropylmalate dehydratase small subunit (COG0066; EC 4.2.1.33): BVH73_RS11660 (WP_079418862.1, 215 aa)
  (2R,3S)-3-isopropylmalate = (2S)-2-isopropylmalate
- IlvE, Branched-chain amino acid aminotransferase (COG0115; EC 2.6.1.42): BVH73_RS01720 (WP_169836733.1, 608 aa), BVH73_RS06350 (WP_079417120.1, 311 aa), BVH73_RS07025 (WP_079417358.1, 291 aa), BVH73_RS12510 (WP_079419143.1, 639 aa)
  L-leucine + 2-oxoglutarate = 4-methyl-2-oxopentanoate + L-glutamate
- AspB, Alanine aminotransferase (COG0436; EC 2.6.1.2): BVH73_RS02300 (WP_079420243.1, 414 aa), BVH73_RS10555 (WP_079418477.1, 384 aa), BVH73_RS11170 (WP_079418687.1, 419 aa), BVH73_RS13520 (WP_079419475.1, 403 aa)
  L-alanine + 2-oxoglutarate = pyruvate + L-glutamate
- TyrB, Aromatic amino acid transferase (COG1448; EC 2.6.1.57): BVH73_RS01370 (WP_079415440.1, 402 aa)
  an aromatic L-alpha-amino acid + 2-oxoglutarate = an aromatic oxo-acid + L-glutamate

Pathway or system: Isoleucine, leucine, valine biosynthesis.
